1-deoxy-D-xylulose 5-phosphate biosynthesis in Candidatus Odyssella acanthamoebae

Class: Metabolic intermediate biosynthesis. Proteins placed by automatic annotation (unreviewed entries).

Sub-pathway: 1-deoxy-D-xylulose 5-phosphate from D-glyceraldehyde 3-phosphate and pyruvate
Step 1 of 1: 1-deoxy-D-xylulose-5-phosphate synthase (EC 2.2.1.7). Genes: dxs (ID47_08990, A0A077AUH6)
  D-glyceraldehyde 3-phosphate + pyruvate + H(+) = 1-deoxy-D-xylulose 5-phosphate + CO2 [RHEA:12605]
